XMP biosynthesis via salvage pathway in Vreelandella hamiltonii

Class: Purine metabolism. Proteins placed by automatic annotation (unreviewed entries).

Sub-pathway: XMP from xanthine
Step 1 of 1: xanthine phosphoribosyltransferase (EC 2.4.2.22); hypoxanthine phosphoribosyltransferase (EC 2.4.2.8). Genes: gpt (GCM10007157_30300, A0A8H9M1W1)
  XMP + diphosphate = xanthine + 5-phospho-alpha-D-ribose 1-diphosphate [RHEA:10800]
  GMP + diphosphate = guanine + 5-phospho-alpha-D-ribose 1-diphosphate [RHEA:25424]
  IMP + diphosphate = hypoxanthine + 5-phospho-alpha-D-ribose 1-diphosphate [RHEA:17973]
